Thiamine metabolism in unclassified Roseburia (metagenomic species pangenome msp_0539)
Subsystem of Gut microbiome atlas model msp_0539, a genome-scale metabolic model of unclassified Roseburia (metagenomic species pangenome msp_0539). It holds 10 reactions.
The model file names no subsystems; reactions are grouped by the subsystem or pathway that their identifiers have in BiGG, VMH, KEGG or MetaCyc, so a group may be only a fragment of its pathway.

reaction | equation | compartment | EC | gene rule | PMID
ATP:4-amino-5-hydroxymethyl-2-methylpyrimidine 5-phosphotransferase | ATP + Toxopyrimidine → ADP + 4-Amino-5-phosphomethyl-2-methylpyrimidine | cytosol | 2.7.1.49 | - | -
ATP:4-amino-2-methyl-5-phosphomethylpyrimidine phosphotransferase | ATP + 4-Amino-5-phosphomethyl-2-methylpyrimidine ⇌ ADP + 4-Amino-2-methyl-5-diphosphomethylpyrimidine | cytosol | 2.7.4.7 | - | -
2-Methyl-4-amino-5-hydroxymethylpyrimidine-diphosphate:4-methyl-5- | H+ + 4-Methyl-5--2-phosphoethyl-thiazole + 4-Amino-2-methyl-5-diphosphomethylpyrimidine ⇌ PPi + Thiamine phosphate | cytosol | 2.5.1.3 | - | -
thiamin phosphatase, extracellular | H2O + Thiamine phosphate → Phosphate + H+ + Thiamin | cytosol | 3.1.3.-, 3.1.3.2 | - | -
ATP:thiamin pyrophosphotransferase | ATP + Thiamin → AMP + TPP | cytosol | 2.7.6.2 | - | -
Thiamin diphosphate phosphohydrolase | H2O + TPP → Phosphate + H+ + Thiamine phosphate | cytosol | 3.6.1.15 | - | -
ATP:thiamin pyrophosphotransferase | ATP + TPP ⇌ ADP + Thiamin triphosphate | cytosol | 2.7.4.15, 2.7.6.2 | - | -
ATP:4-methyl-5-(2-hydroxyethyl)-thiazole 2-phosphotransferase | ATP + 4-Methyl-5--2-hydroxyethyl-thiazole → ADP + 4-Methyl-5--2-phosphoethyl-thiazole | cytosol | 2.7.1.50 | - | -
1-Deoxy-D-xylulose-5-phosphate pyruvate-lyase (carboxylating) | Pyruvate + H+ + Glyceraldehyde3-phosphate → CO2 + 1-deoxy-D-xylulose5-phosphate | cytosol | 2.2.1.7 | - | -
L-cysteine:[ThiI] sulfurtransferase | L-Cysteine + C15811 ⇌ L-Alanine + C15812 | cytosol | 2.8.1.7 | - | -